A KEGG organism pathway
Organism: Pterocles gutturalis (yellow-throated sandgrouse) (Eukaryotes > Animals > Birds > other Neoaves)
Derived from the reference map by orthology, which does not show that the pathway is active here.

[Interactions and regulation (reference wiring, genes placed by orthology)]
  ADCY1 group (ADCY1, ADCY2, ADCY5, ADCY7, ADCY9) is linked to 104469889 [PKA] via 3',5'-Cyclic AMP.
  104469889 [PKA] activates ATF4 by phosphorylation.
  GNRH1 activates GNRHR.
  GNRHR activates GNA11.
  GNA11 activates PLCB4/PLCB2.
  PLCB4/PLCB2 is linked to ITPR1/ITPR3/104469213 [ITPR2] via D-myo-Inositol 1,4,5-trisphosphate.
  PLCB4/PLCB2 is linked to PRKCD/104463528 [PRKCA] via Diacylglycerol.
  ITPR1/ITPR3/104469213 [ITPR2] is linked to SPATA21 group (SPATA21, CALML3, CALML4, 104465325 [CALM]) via Calcium cation.
  SPATA21 group activates CAMK2D/104466600 [CAMK2].
  PRKCD/104463528 [PRKCA] acts indirectly on MAP3K1 group (MAP3K1, MAP3K2, MAP3K3, 104464009 [MAP3K3]), PLA2G4B group (PLA2G4B, PLA2G4F, 104458563 [PLA2G4], 104462096 [PLA2G4], 104471785 [PLA2G4], 104471787 [PLA2G4], 104471789 [PLA2G4], 104471790 [PLA2G4], 104471791 [PLA2G4]), PLD1, 104469651 [SRC] and PTK2B.
  MAP3K1 group activates MAP2K3/104464818 [MAP2K6] by phosphorylation.
  MAP2K3/104464818 [MAP2K6] activates MAPK14 group (MAPK14, 104458907 [P38], 104463385 [P38], 104472245 [P38]) by phosphorylation.
  104469651 [SRC] acts indirectly on CDC42.
  104469651 [SRC] activates EGFR by phosphorylation.
  104469651 [SRC] indirectly activates KRAS/NRAS/104459366 [HRAS].
  CDC42 acts indirectly on MAP3K1.
  MAP3K1 activates MAP2K4 by phosphorylation.
  MAP2K4 activates MAPK9/104468340 [JNK] by phosphorylation.
  MAPK9/104468340 [JNK] activates JUN by phosphorylation.
  EGFR activates GRB2.
  GRB2 activates 104461274 [SOS]/104467504 [SOS].
  104461274 [SOS]/104467504 [SOS] activates KRAS/NRAS/104459366 [HRAS].
  MMP2 activates HBEGF.
  HBEGF activates EGFR.
  104459398 [MAP2K1]/104468104 [MAP2K2] activates MAPK1 by phosphorylation.
  MAPK1 activates 104471744 [EGR1] by phosphorylation.

[Genes]
  GNRH1 (104471332): progonadoliberin-1 [K05252]
  GNRHR (104464873): gonadotropin-releasing hormone receptor [K04280]
  ADCY1 (104469426): adenylate cyclase type 1 [K08041; EC 4.6.1.1]
  ADCY2 (104469219): adenylate cyclase type 2 [K08042; EC 4.6.1.1]
  ADCY5 (104461391): adenylate cyclase type 5 [K08045; EC 4.6.1.1]
  ADCY7 (104464269): adenylate cyclase type 7 [K08047; EC 4.6.1.1]
  ADCY9 (104462066): adenylate cyclase type 9 [K08049; EC 4.6.1.1]
  104469889: cAMP-dependent protein kinase catalytic subunit beta isoform X1 [K04345; EC 2.7.11.11]
  ATF4 (104463458): cyclic AMP-dependent transcription factor ATF-4 [K04374]
  GNA11 (104465457): guanine nucleotide-binding protein subunit alpha-11 isoform X1 [K04635]
  PLCB4 (104464519): 1-phosphatidylinositol 4,5-bisphosphate phosphodiesterase beta-4 [K05858; EC 3.1.4.11]
  PLCB2 (104471147): 1-phosphatidylinositol 4,5-bisphosphate phosphodiesterase beta-2 isoform X1 [K05858; EC 3.1.4.11]
  ITPR1 (104472200): inositol 1,4,5-trisphosphate receptor type 1 [K04958]
  104469213: inositol 1,4,5-trisphosphate receptor type 2 [K04959]
  ITPR3 (104467564): inositol 1,4,5-trisphosphate receptor type 3 [K04960]
  SPATA21 (104458147): spermatogenesis-associated protein 21 [K02183]
  104465325: LOW QUALITY PROTEIN: calmodulin-A-like [K02183]
  CALML3 (104469098): calmodulin-like protein 3 [K02183]
  CALML4 (104470582): calmodulin-like protein 4 [K02183]
  104466600: calcium/calmodulin-dependent protein kinase type II subunit gamma-like [K04515; EC 2.7.11.17]
  CAMK2D (104468079): calcium/calmodulin-dependent protein kinase type II subunit delta [K04515; EC 2.7.11.17]
  104463528: protein kinase C alpha type [K02677; EC 2.7.11.13]
  PRKCD (104468186): protein kinase C delta type isoform X1 [K06068; EC 2.7.11.13]
  104469827: voltage-dependent L-type calcium channel subunit alpha-1C [K04850]
  CACNA1D (104469831): voltage-dependent L-type calcium channel subunit alpha-1D [K04851]
  CACNA1S (104465541): LOW QUALITY PROTEIN: voltage-dependent L-type calcium channel subunit alpha-1S [K04857]
  MAP3K1 (104472227): LOW QUALITY PROTEIN: mitogen-activated protein kinase kinase kinase 1 [K04416; EC 2.7.11.25]
  MAP3K2 (104467138): mitogen-activated protein kinase kinase kinase 2 [K04420; EC 2.7.11.25]
  104464009: mitogen-activated protein kinase kinase kinase 3-like [K04421; EC 2.7.11.25]
  MAP3K3 (104464263): mitogen-activated protein kinase kinase kinase 3 isoform X1 [K04421; EC 2.7.11.25]
  MAP2K3 (104469010): dual specificity mitogen-activated protein kinase kinase 3 [K04432; EC 2.7.12.2]
  104464818: dual specificity mitogen-activated protein kinase kinase 6 [K04433; EC 2.7.12.2]
  104458907: mitogen-activated protein kinase 12-like [K04441; EC 2.7.11.24]
  104463385: mitogen-activated protein kinase 13-like [K04441; EC 2.7.11.24]
  MAPK14 (104463386): mitogen-activated protein kinase 14 [K04441; EC 2.7.11.24]
  104472245: mitogen-activated protein kinase 11-like [K04441; EC 2.7.11.24]
  104458563: cytosolic phospholipase A2 epsilon-like [K16342; EC 3.1.1.4]
  104462096: LOW QUALITY PROTEIN: cytosolic phospholipase A2 epsilon-like [K16342; EC 3.1.1.4]
  PLA2G4B (104466773): cytosolic phospholipase A2 beta [K16342; EC 3.1.1.4]
  PLA2G4F (104471784): cytosolic phospholipase A2 zeta [K16342; EC 3.1.1.4]
  104471785: cytosolic phospholipase A2 epsilon-like [K16342; EC 3.1.1.4]
  104471787: cytosolic phospholipase A2 epsilon-like [K16342; EC 3.1.1.4]
  104471789: cytosolic phospholipase A2 epsilon-like [K16342; EC 3.1.1.4]
  104471790: cytosolic phospholipase A2 epsilon-like [K16342; EC 3.1.1.4]
  104471791: cytosolic phospholipase A2 epsilon-like [K16342; EC 3.1.1.4]
  PLD1 (104464150): phospholipase D1 isoform X1 [K01115; EC 3.1.4.4]
  104469651: proto-oncogene tyrosine-protein kinase Src-like [K05704; EC 2.7.10.2]
  CDC42 (104469721): cell division control protein 42 homolog isoform X1 [K04393]
  MAP2K4 (104465484): dual specificity mitogen-activated protein kinase kinase 4 [K04430; EC 2.7.12.2]
  MAPK9 (104463869): mitogen-activated protein kinase 9 isoform X1 [K04440; EC 2.7.11.24]
  104468340: mitogen-activated protein kinase 10-like [K04440; EC 2.7.11.24]
  JUN (104462033): transcription factor AP-1 [K04448]
  CGA (104463238): glycoprotein hormones alpha chain isoform X1 [K08522]
  FSHB (104464683): follitropin subunit beta [K05250]
  PTK2B (104462502): protein-tyrosine kinase 2-beta [K05871; EC 2.7.10.2]
  MMP2 (104471839): 72 kDa type IV collagenase [K01398; EC 3.4.24.24]
  HBEGF (104458908): proheparin-binding EGF-like growth factor [K08523]
  EGFR (104464895): epidermal growth factor receptor [K04361; EC 2.7.10.1]
  GRB2 (104459760): growth factor receptor-bound protein 2 isoform X1 [K04364]
  104461274: LOW QUALITY PROTEIN: son of sevenless homolog 2-like [K03099]
  104467504: son of sevenless homolog 1 [K03099]
  104459366: GTPase HRas-like [K02833]
  KRAS (104463508): GTPase KRas isoform X1 [K07827]
  NRAS (104462148): GTPase NRas [K07828]
  104459398: dual specificity mitogen-activated protein kinase kinase 1 [K04368; EC 2.7.12.2]
  104468104: dual specificity mitogen-activated protein kinase kinase 2 [K04369; EC 2.7.12.2]
  MAPK1 (104459028): mitogen-activated protein kinase 1 [K04371; EC 2.7.11.24]
  104471744: LOW QUALITY PROTEIN: early growth response protein 1-like [K09203]

This pathway is GnRH signaling pathway - Pterocles gutturalis (yellow-throated sandgrouse).
KEGG pathway pguu04912
Class: Organismal Systems > Endocrine system
